EMBL GEMs Thioalkalivibrio denitrificans ALJD: PHAs Metabolism
Organism: Thioalkalivibrio denitrificans ALJD
10 reactions and 1 gene.
The model file names no subsystems; reactions are grouped by the subsystem or pathway that their identifiers have in BiGG, VMH, KEGG or MetaCyc, so a group may be only a fragment of its pathway.

1. 3 Hydroxyacyl ACPCoA Transacylase (3HAACOAT100)
   (R)-3-Hydroxydecanoyl-[acyl-carrier protein] + Coenzyme A <=> Acyl carrier protein + (R)-Hydroxydecanoyl-CoA  (cytosol)

2. 3 Hydroxyacyl ACPCoA Transacylase (3HAACOAT120)
   (R)-3-Hydroxydodecanoyl-[acyl-carrier protein] + Coenzyme A <=> Acyl carrier protein + (R)-3-Hydroxydodecanoyl-CoA  (cytosol)

3. 3 Hydroxyacyl ACPCoA Transacylase (3HAACOAT140)
   (R)-3-Hydroxytetradecanoyl-[acyl-carrier protein] + Coenzyme A <=> Acyl carrier protein + (R)-3-hydroxytetradecanoyl-coa  (cytosol)

4. 3 Hydroxyacyl ACPCoA Transacylase (3HAACOAT60)
   (R)-3-Hydroxyhexanoyl-[acyl-carrier protein] + Coenzyme A <=> Acyl carrier protein + (R)-Hydroxyhexanoyl-CoA  (cytosol)

5. 3 Hydroxyacyl ACPCoA Transacylase (3HAACOAT80)
   (R)-3-Hydroxyoctanoyl-[acyl-carrier protein] + Coenzyme A <=> Acyl carrier protein + (R)-Hydroxyoctanoyl-CoA  (cytosol)

6. 3R  3 Hydroxyacyl CoANADP oxidoreductase (RHACOAR80), EC 1.1.1.36
   3-Oxooctanoyl-CoA + H+ + Nicotinamide adenine dinucleotide phosphate - reduced <=> Nicotinamide adenine dinucleotide phosphate + (R)-Hydroxyoctanoyl-CoA  (cytosol)
   Genes: WP_077280250.1

7. 3R  3 Hydroxyacyl CoANADP oxidoreductase (RHACOAR60), EC 1.1.1.36
   3-Oxohexanoyl-CoA + H+ + Nicotinamide adenine dinucleotide phosphate - reduced <=> Nicotinamide adenine dinucleotide phosphate + (R)-Hydroxyhexanoyl-CoA  (cytosol)
   Genes: WP_077280250.1

8. 3R  3 Hydroxyacyl CoANADP oxidoreductase (RHACOAR140), EC 1.1.1.36
   3-Oxotetradecanoyl-CoA + H+ + Nicotinamide adenine dinucleotide phosphate - reduced <=> Nicotinamide adenine dinucleotide phosphate + (R)-3-hydroxytetradecanoyl-coa  (cytosol)
   Genes: WP_077280250.1

9. R  Hydroxyacyl CoANADP oxidoreductase (RHACOAR120)
   3-Oxododecanoyl-CoA + H+ + Nicotinamide adenine dinucleotide phosphate - reduced <=> Nicotinamide adenine dinucleotide phosphate + (R)-3-Hydroxydodecanoyl-CoA  (cytosol)
   Genes: WP_077280250.1

10. 3R  3 Hydroxyacyl CoANADP oxidoreductase (RHACOAR100), EC 1.1.1.36
   3-Oxodecanoyl-CoA + H+ + Nicotinamide adenine dinucleotide phosphate - reduced <=> Nicotinamide adenine dinucleotide phosphate + (R)-Hydroxydecanoyl-CoA  (cytosol)
   Genes: WP_077280250.1